Organism: Williamwhitmania taraxaci. Proteins placed by automatic annotation (unreviewed entries).

Sub-pathway: 5-amino-1-(5-phospho-D-ribosyl)imidazole-4-carboxylate from 5-amino-1-(5-phospho-D-ribosyl)imidazole (N5-CAIR route)
Step 2 of 2: 5-(carboxyamino)imidazole ribonucleotide mutase (EC 5.4.99.18). Genes: SAMN05216323_102434 (A0A1G6KCR8)
  5-carboxyamino-1-(5-phospho-D-ribosyl)imidazole + H(+) = 5-amino-1-(5-phospho-D-ribosyl)imidazole-4-carboxylate [RHEA:13193]

Sub-pathway: 5-amino-1-(5-phospho-D-ribosyl)imidazole-4-carboxamide from 5-amino-1-(5-phospho-D-ribosyl)imidazole-4-carboxylate
Step 1 of 2: phosphoribosylaminoimidazolesuccinocarboxamide synthase (EC 6.3.2.6). Genes: purC (SAMN05216323_104923, A0A1G6PA00)
  5-amino-1-(5-phospho-D-ribosyl)imidazole-4-carboxylate + L-aspartate + ATP = (2S)-2-[5-amino-1-(5-phospho-beta-D-ribosyl)imidazole-4-carboxamido]succinate + ADP + phosphate + 2 H(+) [RHEA:22628]
Step 2 of 2: adenylosuccinate lyase (EC 4.3.2.2). Genes: SAMN05216323_10774 (A0A1G6RLR0)
  N(6)-(1,2-dicarboxyethyl)-AMP = fumarate + AMP [RHEA:16853]
  (2S)-2-[5-amino-1-(5-phospho-beta-D-ribosyl)imidazole-4-carboxamido]succinate = 5-amino-1-(5-phospho-beta-D-ribosyl)imidazole-4-carboxamide + fumarate [RHEA:23920]

Sub-pathway: IMP from 5-formamido-1-(5-phospho-D-ribosyl)imidazole-4-carboxamide
Step 1 of 1: IMP cyclohydrolase (EC 3.5.4.10); phosphoribosylaminoimidazolecarboxamide formyltransferase (EC 2.1.2.3). Genes: purH (SAMN05216323_10144, A0A1G6HZN2)
  IMP + H2O = 5-formamido-1-(5-phospho-D-ribosyl)imidazole-4-carboxamide [RHEA:18445]
  (6R)-10-formyltetrahydrofolate + 5-amino-1-(5-phospho-beta-D-ribosyl)imidazole-4-carboxamide = 5-formamido-1-(5-phospho-D-ribosyl)imidazole-4-carboxamide + (6S)-5,6,7,8-tetrahydrofolate [RHEA:22192]

Sub-pathway: N(1)-(5-phospho-D-ribosyl)glycinamide from 5-phospho-alpha-D-ribose 1-diphosphate
Step 2 of 2: phosphoribosylamine--glycine ligase (EC 6.3.4.13). Genes: purD (SAMN05216323_10547, A0A1G6PRJ6)
  5-phospho-beta-D-ribosylamine + glycine + ATP = N(1)-(5-phospho-beta-D-ribosyl)glycinamide + ADP + phosphate + H(+) [RHEA:17453]

Sub-pathway: N(2)-formyl-N(1)-(5-phospho-D-ribosyl)glycinamide from N(1)-(5-phospho-D-ribosyl)glycinamide (10-formyl THF route)
Step 1 of 1: phosphoribosylglycinamide formyltransferase 1 (EC 2.1.2.2). Genes: purN (SAMN05216323_102528, A0A1G6KJX1)
  N(1)-(5-phospho-beta-D-ribosyl)glycinamide + (6R)-10-formyltetrahydrofolate = N(2)-formyl-N(1)-(5-phospho-beta-D-ribosyl)glycinamide + (6S)-5,6,7,8-tetrahydrofolate + H(+) [RHEA:15053]

Pathway: IMP biosynthesis via de novo pathway (purine metabolism) in Williamwhitmania taraxaci.
